A KEGG organism pathway
Organism: Streptomyces nigrescens (Prokaryotes > Bacteria > Actinomycetota > Streptomyces)
Genes are placed on KEGG's reference pathway by orthology. The organism may not use every step.

## Reaction sequence 1
1) Acetyl-CoA + Oxaloacetate <=> Citrate. Citrate + CoA <=> Acetyl-CoA + H2O + Oxaloacetate (R00351, EC 2.3.3.1). Catalysed by citrate synthase: HEK616_52350, HEK616_52360, HEK616_06140, HEK616_62920.
2) Citrate <=> Isocitrate. Citrate <=> cis-Aconitate + H2O (R01325, EC 4.2.1.3). Catalysed by aconitate hydratase: HEK616_50810, HEK616_22720. Then: Isocitrate <=> cis-Aconitate + H2O (R01900, EC 4.2.1.3). Catalysed by aconitate hydratase: HEK616_50810, HEK616_22720. Alternatively: Citrate <=> Isocitrate (R01324, EC 4.2.1.3). Catalysed by aconitate hydratase: HEK616_50810, HEK616_22720.
3) Isocitrate => 2-Oxoglutarate. Isocitrate + NADP+ <=> Oxalosuccinate + NADPH + H+ (R01899, EC 1.1.1.42). Catalysed by isocitrate dehydrogenase: HEK616_21470. Then: Oxalosuccinate <=> 2-Oxoglutarate + CO2 (R00268, EC 1.1.1.42). Catalysed by isocitrate dehydrogenase: HEK616_21470. Alternatively: Isocitrate + NADP+ <=> 2-Oxoglutarate + CO2 + NADPH + H+ (R00267, EC 1.1.1.42). Catalysed by isocitrate dehydrogenase: HEK616_21470.
4) 2-Oxoglutarate + Enzyme N6-(lipoyl)lysine => [Dihydrolipoyllysine-residue succinyltransferase] S-succinyldihydrolipoyllysine. 2-Oxoglutarate + Thiamin diphosphate <=> 3-Carboxy-1-hydroxypropyl-ThPP + CO2 (R00621, EC 1.2.4.2). Catalysed by multifunctional 2-oxoglutarate metabolism enzyme: kgd (HEK616_57710). Then: 3-Carboxy-1-hydroxypropyl-ThPP + Enzyme N6-(lipoyl)lysine <=> [Dihydrolipoyllysine-residue succinyltransferase] S-succinyldihydrolipoyllysine + Thiamin diphosphate (R03316, EC 1.2.4.2). Catalysed by multifunctional 2-oxoglutarate metabolism enzyme: kgd. Alternatively: 2-Oxoglutarate + Enzyme N6-(lipoyl)lysine <=> [Dihydrolipoyllysine-residue succinyltransferase] S-succinyldihydrolipoyllysine + CO2 (R01700, EC 1.2.4.2). Catalysed by multifunctional 2-oxoglutarate metabolism enzyme: kgd.
5) [Dihydrolipoyllysine-residue succinyltransferase] S-succinyldihydrolipoyllysine <=> Succinyl-CoA + Enzyme N6-(dihydrolipoyl)lysine. Succinyl-CoA + Enzyme N6-(dihydrolipoyl)lysine <=> CoA + [Dihydrolipoyllysine-residue succinyltransferase] S-succinyldihydrolipoyllysine (R02570, EC 2.3.1.61). Catalysed by multifunctional 2-oxoglutarate metabolism enzyme: kgd.
6) Enzyme N6-(dihydrolipoyl)lysine <=> Enzyme N6-(lipoyl)lysine. Enzyme N6-(dihydrolipoyl)lysine + NAD+ <=> Enzyme N6-(lipoyl)lysine + NADH + H+ (R07618, EC 1.8.1.4). Catalysed by dihydrolipoyl dehydrogenase: HEK616_50210, HEK616_13110.
- Alternative to steps 4-5: 2-Oxoglutarate <=> Succinyl-CoA. 2 Reduced ferredoxin + Succinyl-CoA + CO2 + 2 H+ <=> 2 Oxidized ferredoxin + 2-Oxoglutarate + CoA (R01197, EC 1.2.7.11, 1.2.7.3). Catalysed by 2-oxoglutarate/2-oxoacid ferredoxin oxidoreductase subunit alpha: HEK616_73560; 2-oxoglutarate/2-oxoacid ferredoxin oxidoreductase subunit beta: HEK616_73550.
7) Succinyl-CoA <=> Succinate. ATP + Succinate + CoA <=> ADP + Orthophosphate + Succinyl-CoA (R00405, EC 6.2.1.5). Catalysed by succinyl-CoA synthetase alpha subunit: HEK616_62280; succinyl-CoA synthetase beta subunit: sucC1 (HEK616_62290).
8) Succinate <=> Fumarate. Quinone + Succinate <=> Hydroquinone + Fumarate (R02164, EC 1.3.5.1). Catalysed by succinate dehydrogenase flavoprotein subunit: sdhA_2 (HEK616_59570), HEK616_61590, sdhA_1 (HEK616_14550); succinate dehydrogenase iron-sulfur subunit: HEK616_59580, HEK616_61600, HEK616_14540; succinate dehydrogenase cytochrome b subunit: HEK616_61570, HEK616_14560; succinate dehydrogenase membrane anchor subunit: HEK616_61580.
9) Fumarate <=> (S)-Malate. (S)-Malate <=> Fumarate + H2O (R01082, EC 4.2.1.2). Catalysed by fumarate hydratase, class I: HEK616_59960; fumarate hydratase, class II: fumC (HEK616_59970).
10) (S)-Malate <=> Oxaloacetate. (S)-Malate + NAD+ <=> Oxaloacetate + NADH + H+ (R00342, EC 1.1.1.37). Catalysed by malate dehydrogenase: mdh (HEK616_62140).

## Reaction sequence 2
1) Pyruvate + Thiamin diphosphate => 2-(alpha-Hydroxyethyl)thiamine diphosphate. Pyruvate + Thiamin diphosphate <=> 2-(alpha-Hydroxyethyl)thiamine diphosphate + CO2 (R00014, EC 1.2.4.1). Catalysed by pyruvate dehydrogenase E1 component: HEK616_11040, HEK616_13080.
2) 2-(alpha-Hydroxyethyl)thiamine diphosphate + Enzyme N6-(lipoyl)lysine <=> [Dihydrolipoyllysine-residue acetyltransferase] S-acetyldihydrolipoyllysine + Thiamin diphosphate (R03270, EC 1.2.4.1). Catalysed by pyruvate dehydrogenase E1 component: HEK616_11040, HEK616_13080.
3) [Dihydrolipoyllysine-residue acetyltransferase] S-acetyldihydrolipoyllysine <=> Acetyl-CoA + Enzyme N6-(dihydrolipoyl)lysine. Acetyl-CoA + Enzyme N6-(dihydrolipoyl)lysine <=> CoA + [Dihydrolipoyllysine-residue acetyltransferase] S-acetyldihydrolipoyllysine (R02569, EC 2.3.1.12). Catalysed by pyruvate dehydrogenase E2 component (dihydrolipoyllysine-residue acetyltransferase): HEK616_13100.
- Alternative to steps 1-3: Pyruvate => Acetyl-CoA. Pyruvate + CoA + NAD+ <=> Acetyl-CoA + CO2 + NADH + H+ (R00209, EC 1.2.1.104). Catalysed by pyruvate dehydrogenase E1 component: HEK616_11040, HEK616_13080; dihydrolipoyl dehydrogenase: HEK616_50210, HEK616_13110; pyruvate dehydrogenase E2 component (dihydrolipoyllysine-residue acetyltransferase): HEK616_13100. Alternatively: 2 Reduced ferredoxin + Acetyl-CoA + CO2 + 2 H+ <=> 2 Oxidized ferredoxin + Pyruvate + CoA (R01196, EC 1.2.7.11). Catalysed by 2-oxoglutarate/2-oxoacid ferredoxin oxidoreductase subunit alpha: HEK616_73560; 2-oxoglutarate/2-oxoacid ferredoxin oxidoreductase subunit beta: HEK616_73550.
4) Enzyme N6-(dihydrolipoyl)lysine <=> Enzyme N6-(lipoyl)lysine. Reaction R07618 (HEK616_50210, HEK616_13110), as in step 6 of reaction sequence 1.

## Further reactions
- Oxaloacetate => Phosphoenolpyruvate. GTP + Oxaloacetate <=> GDP + Phosphoenolpyruvate + CO2 (R00431, EC 4.1.1.32). Catalysed by phosphoenolpyruvate carboxykinase (GTP): pckG (HEK616_60440).
- Oxaloacetate => Phosphoenolpyruvate. ITP + Oxaloacetate <=> IDP + Phosphoenolpyruvate + CO2 (R00726, EC 4.1.1.32). Catalysed by phosphoenolpyruvate carboxykinase (GTP): pckG.

This pathway is Citrate cycle (TCA cycle) - Streptomyces nigrescens.
KEGG pathway snig00020
Class: Metabolism > Carbohydrate metabolism

The citrate cycle (TCA cycle, Krebs cycle) is an important aerobic pathway for the final steps of the oxidation of carbohydrates and fatty acids. The cycle starts with acetyl-CoA, the activated form of acetate, derived from glycolysis and pyruvate oxidation for carbohydrates and from beta oxidation of fatty acids. The two-carbon acetyl group in acetyl-CoA is transferred to the four-carbon compound of oxaloacetate to form the six-carbon compound of citrate. In a series of reactions two carbons in citrate are oxidized to CO2 and the reaction pathway supplies NADH for use in the oxidative phosphorylation and other metabolic processes. The pathway also supplies important precursor metabolites including 2-oxoglutarate. At the end of the cycle the remaining four-carbon part is transformed back to oxaloacetate. According to the genome sequence data, many organisms seem to lack genes for the full cycle, but contain genes for specific segments.

## Modules complete in this genome
- Citrate cycle, first carbon oxidation, oxaloacetate => 2-oxoglutarate (M00010)
- Citrate cycle, second carbon oxidation, 2-oxoglutarate => oxaloacetate (M00011)
- Gluconeogenesis, oxaloacetate => fructose-6P (M00003)
- Citrate cycle (TCA cycle, Krebs cycle) (M00009)
- Pyruvate oxidation, pyruvate => acetyl-CoA (M00307)
